Organism: Xenopus tropicalis

Receptors in cell-cell communication lists:
1. il11ra: listed by ConnectomeDB2025; inferred from the human pair; PMID 10504396, 7670098, 10948192, 34108253, 7957045
2. il6st: listed by ConnectomeDB2025; inferred from the human pair; PMID 10948192, 7957045

Ligand: il11